# Cereibacter changlensis P12F1

Carbohydrate-active enzymes of this genome, by CAZy family (locus or protein name [GenBank protein]).
Taxonomy ID: 402884
Lineage: cellular organisms; Bacteria; Pseudomonadati; Pseudomonadota; Alphaproteobacteria; Rhodobacterales; Paracoccaceae; Cereibacter
Glycoside Hydrolases (GH) in 31 proteins; GlycosylTransferases (GT) in 34 proteins; Carbohydrate Esterases (CE) in 3 proteins; Carbohydrate-Binding Modules (CBM) in 8 proteins

GH1
  ACTTAJ_11265 [XZS67793.1]
GH3
  ACTTAJ_10935 [XZS67734.1]
GH8
  ACTTAJ_10060 [XZS67570.1]
GH13
  ACTTAJ_14275 [XZS68340.1]
  ACTTAJ_14270 (TreS) [XZS68339.1]
  ACTTAJ_02785 [XZS69432.1]
  ACTTAJ_11285 [XZS67797.1]
  ACTTAJ_14245 (TreY) [XZS68334.1]
GH16
  ACTTAJ_09290 [XZS67427.1]
GH19
  ACTTAJ_08665 [XZS70508.1]
GH23
  ACTTAJ_12880 [XZS68085.1]
  ACTTAJ_07140 [XZS70230.1]
  ACTTAJ_15995 [XZS68658.1]
  ACTTAJ_02345 [XZS69350.1]
GH25
  ACTTAJ_05775 [XZS69977.1]
GH77
  ACTTAJ_14250 (MalQ) [XZS68335.1]
GH102
  ACTTAJ_03700 (MltA) [XZS69600.1]
GH103
  ACTTAJ_15930 [XZS68647.1]
  ACTTAJ_02650 [XZS69407.1]
  ACTTAJ_16550 [XZS68760.1]
GH108
  ACTTAJ_08300 [XZS70442.1]
  ACTTAJ_10915 [XZS67730.1]
GH186
  ACTTAJ_11560 [XZS67845.1]
GHnc
  ACTTAJ_02935 [XZS69459.1]
  ACTTAJ_04670 [XZS69778.1]
GT2
  ACTTAJ_13220 [XZS68148.1]
  ACTTAJ_11550 (MdoH) [XZS67843.1]
  ACTTAJ_03445 [XZS69554.1]
  ACTTAJ_10050 (BcsA) [XZS67568.1]
  ACTTAJ_13930 [XZS68274.1]
  ACTTAJ_16535 [XZS68757.1]
  ACTTAJ_09355 [XZS67439.1]
  ACTTAJ_09350 [XZS67438.1]
  ACTTAJ_09295 [XZS67428.1]
GT4
  ACTTAJ_02770 [XZS69429.1]
  ACTTAJ_15840 [XZS68629.1]
  ACTTAJ_15550 [XZS68578.1]
  ACTTAJ_04130 [XZS69681.1]
GT5
  ACTTAJ_11210 (GlgA) [XZS67784.1]
GT8
  ACTTAJ_01415 (fragment) [XZS69182.1]
  ACTTAJ_03600 [XZS69582.1]
  ACTTAJ_09375 [XZS70638.1]
GT14
  ACTTAJ_04140 [XZS69682.1]
  ACTTAJ_04740 [XZS69790.1]
GT20
  ACTTAJ_03120 (OtsA) [XZS69493.1]
GT25
  ACTTAJ_00415 [XZS68999.1]
GT28
  ACTTAJ_15430 (fragment) [XZS68557.1]
GT30
  ACTTAJ_02545 [XZS69388.1]
  ACTTAJ_14935 (fragment) [XZS68462.1]
GT32
  ACTTAJ_12760 [XZS68062.1]
GT35
  ACTTAJ_11195 [XZS70649.1]
GT51
  ACTTAJ_04220 (MtgA) [XZS69697.1]
  ACTTAJ_08820 [XZS70536.1]
  ACTTAJ_02390 [XZS69359.1]
  ACTTAJ_02725 [XZS69420.1]
GT107+GT107
  ACTTAJ_07485 [XZS70628.1]
GT119
  ACTTAJ_06470 (RodA) [XZS70111.1]
  ACTTAJ_15435 (FtsW) [XZS68558.1]
GTnc
  ACTTAJ_09360 (fragment) [XZS67440.1]
CE4
  ACTTAJ_05300 (PuuE) [XZS69888.1]
CE9
  ACTTAJ_03525 (NagA) [XZS69569.1]
CE11
  ACTTAJ_15385 (LpxC) (fragment) [XZS68550.1]
CBM48+GH13
  ACTTAJ_11215 (GlgX) [XZS70650.1]
  ACTTAJ_14255 (TreZ) [XZS68336.1]
  ACTTAJ_11200 (GlgB) [XZS67782.1]
  ACTTAJ_15755 (GlgX) [XZS68613.1]
  ACTTAJ_14265 (GlgB) [XZS68338.1]
  ACTTAJ_14260 (GlgX) [XZS68337.1]
CBM50
  ACTTAJ_13065 [XZS68119.1]
CBM50+CBM50
  ACTTAJ_09260 [XZS67421.1]